Adenosine receptor A2b (ADORA2B, UniProt Q1LZD0)

Organism: Bos taurus

Function:
Receptor for adenosine. The activity of this receptor is mediated by G proteins which activate adenylyl cyclase (By similarity).

Transport:
Adenosine: Extracellular Space => Cytosol; transporter in Cell Membrane

Reactions it takes part in:
Adenosine receptor A2b + Guanosine triphosphate => Adenosine receptor A2b + Guanosine diphosphate + Guanine nucleotide-binding protein gamma-beta + Guanine nucleotide-binding protein alpha; catalysed by Guanine nucleotide-binding protein alpha-beta-gamma